L-glutamate biosynthesis via GLT pathway in Ascoidea rubescens DSM 1968

Class: Amino-acid biosynthesis. Proteins placed by automatic annotation (unreviewed entries).

Sub-pathway: L-glutamate from 2-oxoglutarate and L-glutamine (NAD(+) route)
Step 1 of 1: glutamate synthase (NADH) (EC 1.4.1.14). Genes: ASCRUDRAFT_73433 (A0A1D2VPV3)
  2 L-glutamate + NAD(+) = L-glutamine + 2-oxoglutarate + NADH + H(+) [RHEA:13753]
